Organism: Stella humosa ATCC 43930, genome GCF_006738645.1 (Alphaproteobacteria); 12 of 14 orthologous groups of one pathway present.

- GlnS, Glutamyl-tRNA synthetase (COG0008; EC 6.1.1.17): STVA_RS08750 (WP_123689019.1, 447 aa), STVA_RS13130 (WP_123688380.1, 468 aa), STVA_RS20955 (WP_123691746.1, 284 aa)
  tRNA(Glu) + L-glutamate + ATP = L-glutamyl-tRNA(Glu) + AMP + diphosphate
- HemA, Glutamyl-tRNA reductase (COG0373; EC 1.2.1.70): STVA_RS06675 (WP_123689376.1, 420 aa)
  (S)-4-amino-5-oxopentanoate + tRNA(Glu) + NADP(+) = L-glutamyl-tRNA(Glu) + NADPH + H(+)
- HemL, Glutamate-1-semialdehyde aminotransferase (COG0001; EC 5.4.3.8): STVA_RS01000 (WP_123689956.1, 458 aa), STVA_RS02445 (WP_123694542.1, 454 aa), STVA_RS06590 (WP_245978288.1, 353 aa), STVA_RS11070 (WP_123688013.1, 409 aa), STVA_RS16585 (WP_123695189.1, 425 aa), STVA_RS19345 (WP_123693066.1, 424 aa), STVA_RS23395 (WP_123692608.1, 439 aa), STVA_RS28065 (WP_245978289.1, 85 aa)
  (S)-4-amino-5-oxopentanoate = 5-aminolevulinate
- HemB, Delta-aminolevulinic acid dehydratase (porphobilinogen synthase) (COG0113; EC 4.2.1.24): STVA_RS12005 (WP_245978172.1, 336 aa)
  2 5-aminolevulinate = porphobilinogen + 2 H2O + H(+)
- HemC, Porphobilinogen deaminase (COG0181; EC 2.5.1.61): STVA_RS25880 (WP_123690639.1, 306 aa)
  4 porphobilinogen + H2O = hydroxymethylbilane + 4 NH4(+)
- HemD, Uroporphyrinogen-III synthase (COG1587; EC 4.2.1.75): STVA_RS25875 (WP_123690641.1, 596 aa)
  hydroxymethylbilane = uroporphyrinogen III + H2O
- HemE, Uroporphyrinogen-III decarboxylase (COG0407; EC 4.1.1.37): STVA_RS26325 (WP_123690486.1, 345 aa)
  uroporphyrinogen III + 4 H(+) = coproporphyrinogen III + 4 CO2
- HemF, Coproporphyrinogen III oxidase, oxygen-dependent (COG0408; EC 1.3.3.3): STVA_RS02875 (WP_123694381.1, 287 aa)
  coproporphyrinogen III + O2 + 2 H(+) = protoporphyrinogen IX + 2 CO2 + 2 H2O
- HemN, Coproporphyrinogen III oxidase, SAM-dependent (COG0635; EC 1.3.98.3): STVA_RS26790 (WP_123690316.1, 392 aa)
  coproporphyrinogen III + 2 S-adenosyl-L-methionine = protoporphyrinogen IX + 2 5'-deoxyadenosine + 2 L-methionine + 2 CO2
- HemJ, Protoporphyrinogen oxidase HemJ (COG1981; EC 1.3.99.-): STVA_RS00735 (WP_170216474.1, 178 aa), STVA_RS26335 (WP_123690482.1, 149 aa)
- HemH, Protoheme ferro-lyase (ferrochelatase) (COG0276; EC 4.99.1.1): STVA_RS26330 (WP_123690484.1, 347 aa)
- CysG2, Siroheme synthase (precorrin-2 oxidase/ferrochelatase domain) (COG1648; EC 1.3.1.76): STVA_RS16220 (WP_123695062.1, 450 aa)
  precorrin-2 + NAD(+) = sirohydrochlorin + NADH + 2 H(+)
Not found in this genome: FldA (COG0716), HemY (COG1232)

Pathway or system: Heme biosynthesis.
